One subsystem of EMBL GEMs Pseudovibrio stylochi UST20140214 052, a genome-scale metabolic model of Pseudovibrio stylochi UST20140214 052: 4 reactions and 3 genes.
The model file names no subsystems; reactions are grouped by the subsystem or pathway that their identifiers have in BiGG, VMH, KEGG or MetaCyc, so a group may be only a fragment of its pathway.

1. Adenylate kinase (d form)
   DAMP + DATP <-> 2 DADP  (cytosol)
   Genes: WP_068082353.1

2. Adenylate kinase
   CMP + CTP <-> 2 CDP  (cytosol)
   Genes: WP_068082353.1

3. Adenylate kinase
   CTP + DCMP <-> CDP + DCDP  (cytosol)
   Genes: WP_068082353.1

4. Sulfate adenylyltransferase, EC 2.7.7.4
   ATP + H+ + Sulfate -> Adenosine 5'-phosphosulfate + Diphosphate  (cytosol)
   Genes: WP_068081692.1 and WP_068081695.1

Subsystem: Nucleotides